Organism: Nesterenkonia alkaliphila. Proteins placed by automatic annotation (unreviewed entries).

Sub-pathway: L-tryptophan from chorismate
Step 1 of 5: anthranilate synthase (EC 4.1.3.27). Genes: trpE (GNZ21_03950, A0A7K1UGH5)
  chorismate + L-glutamine = anthranilate + pyruvate + L-glutamate + H(+) [RHEA:21732]
Step 2 of 5: anthranilate phosphoribosyltransferase (EC 2.4.2.18). Genes: trpD (GNZ21_12215, A0A7K1UKT5)
  N-(5-phospho-beta-D-ribosyl)anthranilate + diphosphate = 5-phospho-alpha-D-ribose 1-diphosphate + anthranilate [RHEA:11768]
Step 4 of 5: indole-3-glycerol-phosphate synthase (EC 4.1.1.48). Genes: trpC (GNZ21_03965, A0A7K1UGC5)
  1-(2-carboxyphenylamino)-1-deoxy-D-ribulose 5-phosphate + H(+) = (1S,2R)-1-C-(indol-3-yl)glycerol 3-phosphate + CO2 + H2O [RHEA:23476]
Step 5 of 5: tryptophan synthase (EC 4.2.1.20). Genes: trpA (GNZ21_03975, A0A7K1UGD2), trpB (GNZ21_03970, A0A7K1UGM4)
  (1S,2R)-1-C-(indol-3-yl)glycerol 3-phosphate + L-serine = D-glyceraldehyde 3-phosphate + L-tryptophan + H2O [RHEA:10532]

Pathway: L-tryptophan biosynthesis (amino-acid biosynthesis) in Nesterenkonia alkaliphila.
